Folate biosynthesis - Apilactobacillus bombintestini
KEGG pathway abom00790
Organism: Apilactobacillus bombintestini (Prokaryotes > Bacteria > Bacilli > Apilactobacillus)
The steps and any description are KEGG's general ones. This genome's genes are matched to them by orthology.
Class: Metabolism > Metabolism of cofactors and vitamins

Reactions:
- Dihydropteroate => Dihydrofolate. ATP + Dihydropteroate + L-Glutamate <=> ADP + Orthophosphate + Dihydrofolate (R02237, EC 6.3.2.12, 6.3.2.17). Catalysed by dihydrofolate synthase / folylpolyglutamate synthase: D7I45_04495.
- Dihydrofolate <=> Tetrahydrofolate. Tetrahydrofolate + NAD+ <=> Dihydrofolate + NADH + H+ (R00936, EC 1.5.1.3). Catalysed by dihydrofolate reductase: D7I45_03280.
- Dihydrofolate <=> Tetrahydrofolate. Tetrahydrofolate + NADP+ <=> Dihydrofolate + NADPH + H+ (R00939, EC 1.5.1.3). Catalysed by dihydrofolate reductase: D7I45_03280.
- GTP => 2,5-Diamino-6-(5-phospho-D-ribosylamino)pyrimidin-4(3H)-one. GTP + 4 H2O <=> Formate + 2,5-Diamino-6-(5-phospho-D-ribosylamino)pyrimidin-4(3H)-one + 2 Orthophosphate (R00425, EC 3.5.4.25). Catalysed by 3,4-dihydroxy 2-butanone 4-phosphate synthase / GTP cyclohydrolase II: ribA (D7I45_00830).
- Dihydrofolate <=> Folate. Dihydrofolate + NAD+ <=> Folate + NADH + H+ (R02235, EC 1.5.1.3). Catalysed by dihydrofolate reductase: D7I45_03280.
- Folate => Tetrahydrofolate. Tetrahydrofolate + 2 NAD+ <=> Folate + 2 NADH + 2 H+ (R00937, EC 1.5.1.3). Catalysed by dihydrofolate reductase: D7I45_03280.
- Tetrahydrofolate <=> THF-L-glutamate. ATP + Tetrahydrofolate + L-Glutamate <=> ADP + Orthophosphate + THF-L-glutamate (R00942, EC 6.3.2.17). Catalysed by dihydrofolate synthase / folylpolyglutamate synthase: D7I45_04495.
- Folate => Tetrahydrofolate. Tetrahydrofolate + 2 NADP+ <=> Folate + 2 NADPH + 2 H+ (R00940, EC 1.5.1.3). Catalysed by dihydrofolate reductase: D7I45_03280.
- Dihydrofolate <=> Folate. Dihydrofolate + NADP+ <=> Folate + NADPH + H+ (R02236, EC 1.5.1.3). Catalysed by dihydrofolate reductase: D7I45_03280.
- 7,8-Dihydrobiopterin => Tetrahydrobiopterin. Tetrahydrobiopterin + NADP+ <=> 7,8-Dihydrobiopterin + NADPH + H+ (R11765, EC 1.5.1.3). Catalysed by dihydrofolate reductase: D7I45_03280.
- THF-polyglutamate <=> THF-polyglutamate. ATP + THF-polyglutamate(n) + L-Glutamate <=> ADP + Orthophosphate + THF-polyglutamate(n+1) (R04241, EC 6.3.2.17). Catalysed by dihydrofolate synthase / folylpolyglutamate synthase: D7I45_04495.
